# Vitamin B6 metabolism - Mustela putorius furo (domestic ferret)
KEGG pathway mpuf00750
Organism: Mustela putorius furo (domestic ferret) (Eukaryotes > Animals > Mammals > Carnivora)
Derived from the reference map by orthology, which does not show that the pathway is active here.
Class: Metabolism > Metabolism of cofactors and vitamins

[Reactions]
- 2-Oxo-3-hydroxy-4-phosphobutanoate <=> O-Phospho-4-hydroxy-L-threonine. O-Phospho-4-hydroxy-L-threonine + 2-Oxoglutarate <=> 2-Oxo-3-hydroxy-4-phosphobutanoate + L-Glutamate (R05085, EC 2.6.1.52). Catalysed by phosphoserine aminotransferase: PSAT1 (101675693).
- Pyridoxine phosphate => Pyridoxal phosphate. Pyridoxine phosphate + Oxygen <=> Hydrogen peroxide + Pyridoxal phosphate (R00278, EC 1.4.3.5). Catalysed by pyridoxamine 5'-phosphate oxidase: PNPO (101688024).
- Pyridoxal => Pyridoxal phosphate. ATP + Pyridoxal <=> ADP + Pyridoxal phosphate (R00174, EC 2.7.1.35). Catalysed by pyridoxine kinase: PDXK (101683880).
- Pyridoxal phosphate => Pyridoxal. Pyridoxal phosphate + H2O <=> Pyridoxal + Orthophosphate (R00173, EC 3.1.3.74). Catalysed by pyridoxal phosphatase: PDXP (101678418); pyridoxal phosphate phosphatase PHOSPHO2: PHOSPHO2 (101671978).
- Pyridoxal => 4-Pyridoxate. Pyridoxal + Oxygen + H2O <=> 4-Pyridoxate + Hydrogen peroxide (R01709, EC 1.2.3.1). Catalysed by aldehyde oxidase: 101693479, AOX1 (101694323).
- Pyridoxine <=> Pyridoxal. Pyridoxine + Oxygen <=> Pyridoxal + Hydrogen peroxide (R01711, EC 1.4.3.5). Catalysed by pyridoxamine 5'-phosphate oxidase: PNPO.
- Pyridoxine => Pyridoxine phosphate. ATP + Pyridoxine <=> ADP + Pyridoxine phosphate (R01909, EC 2.7.1.35). Catalysed by pyridoxine kinase: PDXK.
- Pyridoxine phosphate => Pyridoxine. Pyridoxine + Orthophosphate <=> Pyridoxine phosphate + H2O (R01911, EC 3.1.3.74). Catalysed by pyridoxal phosphatase: PDXP; pyridoxal phosphate phosphatase PHOSPHO2: PHOSPHO2.
- Pyridoxamine phosphate => Pyridoxal phosphate. Pyridoxamine phosphate + H2O + Oxygen <=> Pyridoxal phosphate + Ammonia + Hydrogen peroxide (R00277, EC 1.4.3.5). Catalysed by pyridoxamine 5'-phosphate oxidase: PNPO.
- Pyridoxamine <=> Pyridoxal. Pyridoxamine + H2O + Oxygen <=> Pyridoxal + Ammonia + Hydrogen peroxide (R01710, EC 1.4.3.5). Catalysed by pyridoxamine 5'-phosphate oxidase: PNPO.
- Pyridoxamine => Pyridoxamine phosphate. ATP + Pyridoxamine <=> ADP + Pyridoxamine phosphate (R02493, EC 2.7.1.35). Catalysed by pyridoxine kinase: PDXK.
- Pyridoxamine phosphate => Pyridoxamine. Pyridoxamine + Orthophosphate <=> Pyridoxamine phosphate + H2O (R02494, EC 3.1.3.74). Catalysed by pyridoxal phosphatase: PDXP; pyridoxal phosphate phosphatase PHOSPHO2: PHOSPHO2.
